Receptor: ITGA8_ITGB1
Organism: Danio rerio

Ligands in cell-cell communication lists:
1. Npnt complex 1: listed by CellChatDB; NPNT signalling; ecm-receptor; KEGG: mmu04512
2. Npnt complex 2: listed by CellChatDB; NPNT signalling; ecm-receptor; KEGG: mmu04512
3. fn1a: listed by CellChatDB; FN1 signalling; ecm-receptor; KEGG: mmu04512
4. fn1b: listed by CellChatDB; FN1 signalling; ecm-receptor; KEGG: mmu04512
5. tnc: listed by CellChatDB; TENASCIN signalling; ecm-receptor; KEGG: mmu04512
6. tnr: listed by CellChatDB; TENASCIN signalling; ecm-receptor; KEGG: mmu04512
7. tnxba: listed by CellChatDB; TENASCIN signalling; ecm-receptor; KEGG: mmu04512
8. vtna: listed by CellChatDB; VTN signalling; ecm-receptor; KEGG: mmu04512
9. vtnb: listed by CellChatDB; VTN signalling; ecm-receptor; KEGG: mmu04512
10. zmp:0000000846: listed by CellChatDB; TENASCIN signalling; ecm-receptor; KEGG: mmu04512